L-arginine biosynthesis in Vigna angularis var. angularis

Class: Amino-acid biosynthesis. Proteins placed by automatic annotation (unreviewed entries).

Sub-pathway: N(2)-acetyl-L-ornithine from L-glutamate
Step 1 of 4: amino-acid N-acetyltransferase (EC 2.3.1.1). Genes: Vigan.01G359900 (VIGAN_01359900, A0A0S3R522), Vigan.10G188400 (VIGAN_10188400, A0A0S3T5X0)
  L-glutamate + acetyl-CoA = N-acetyl-L-glutamate + CoA + H(+) [RHEA:24292]
Step 1 of 4: amino-acid N-acetyltransferase (EC 2.3.1.1); glutamate N-acetyltransferase (EC 2.3.1.35). Genes: Vigan.08G209200 (VIGAN_08209200, A0A0S3SRC0)
  L-glutamate + acetyl-CoA = N-acetyl-L-glutamate + CoA + H(+) [RHEA:24292]
  N(2)-acetyl-L-ornithine + L-glutamate = N-acetyl-L-glutamate + L-ornithine [RHEA:15349]
Step 3 of 4: N-acetyl-gamma-glutamyl-phosphate reductase (EC 1.2.1.38). Genes: Vigan.10G015400 (VIGAN_10015400, A0A0S3T146)
  N-acetyl-L-glutamate 5-semialdehyde + phosphate + NADP(+) = N-acetyl-L-glutamyl 5-phosphate + NADPH + H(+) [RHEA:21588]
Step 4 of 4: acetylornithine transaminase (EC 2.6.1.11). Genes: Vigan.03G191300 (VIGAN_03191300, A0A0S3RN07), Vigan.08G040600 (VIGAN_08040600, A0A0S3SM07)
  N(2)-acetyl-L-ornithine + 2-oxoglutarate = N-acetyl-L-glutamate 5-semialdehyde + L-glutamate [RHEA:18049]

Not placed at a step:
Other members. Genes: Vigan.01G392300 (VIGAN_01392300, A0A0S3R657)
